Asparagine biosynthesis in Thermocaproicibacter melissae MDTJ8

Genome GCF_024498295.1 (Clostridia); 1 of 2 orthologous groups present.

- AsnB, Asparagine synthetase B (glutamine-hydrolyzing) (COG0367; EC 6.3.5.4): NOG13_RS01870 (WP_283110619.1, 575 aa), NOG13_RS04330 (WP_283111045.1, 617 aa), NOG13_RS05360 (WP_283109550.1, 643 aa)
  L-aspartate + L-glutamine + ATP + H2O = L-asparagine + L-glutamate + AMP + diphosphate + H(+)
Not found in this genome: AsnA (COG2502)
